Pathway: Phosphotransferase system (PTS) - Hyphococcus flavus
KEGG pathway hfl02060
Organism: Hyphococcus flavus (Prokaryotes > Bacteria > Alphaproteobacteria > Hyphococcus)
The steps and any description are KEGG's general ones. This genome's genes are matched to them by orthology.
Class: Environmental Information Processing > Membrane transport

Interactions and regulation (reference wiring, genes placed by orthology)
* D-Mannose is linked to PUV54_02130 [manXa] (relation type not given).
* PUV54_02130 [manXa] is linked to D-Mannose 6-phosphate (relation type not given).
* ptsP activates PUV54_02125 [ptsO] by phosphorylation.
* PUV54_02125 [ptsO] activates ptsN by phosphorylation.
* Nitrogen is linked to ptsN (relation type not given).

Genes
* PUV54_02130: PTS sugar transporter subunit IIA [K02793; EC 2.7.1.191]
* ptsP (PUV54_11100): phosphoenolpyruvate--protein phosphotransferase [K08484; EC 2.7.3.9]
* PUV54_02125: HPr family phosphocarrier protein [K08485]
* ptsN (PUV54_01025): PTS IIA-like nitrogen regulatory protein PtsN [K02806; EC 2.7.1.-]
